# Escherichia coli O16:H48 PG20180060

Carbohydrate-active enzymes of this genome, by CAZy family (locus or protein name [GenBank protein]).
Taxonomy ID: 2605619
Lineage: cellular organisms; Bacteria; Pseudomonadati; Pseudomonadota; Gammaproteobacteria; Enterobacterales; Enterobacteriaceae; Escherichia; Escherichia coli
Glycoside Hydrolases (GH) in 48 proteins; GlycosylTransferases (GT) in 42 proteins; Carbohydrate Esterases (CE) in 6 proteins; Carbohydrate-Binding Modules (CBM) in 10 proteins

GH1
  FYA11_01295 [QEJ26140.1]
  FYA11_18875 [QEJ29293.1]
  FYA11_19910 [QEJ29474.1]
GH2
  FYA11_20760 (EbgA) [QEJ29632.1]
  FYA11_06360 [QEJ27033.1]
  FYA11_13335 (UidA) [QEJ28293.1]
GH3
  FYA11_10595 (NagZ) [QEJ27807.1]
  FYA11_15990 (BglX) [QEJ28763.1]
GH4
  FYA11_13935 [QEJ28405.1]
  FYA11_03295 (MelA) [QEJ26496.1]
GH8
  FYA11_00265 (BcsZ) [QEJ25953.1]
GH13
  FYA11_11710 [QEJ28005.1]
  FYA11_03905 (TreC) [QEJ26611.1]
  FYA11_00490 (MalS) [QEJ25994.1]
  FYA11_14930 (AmyA) [QEJ28588.1]
GH23
  FYA11_18115 (MltF) [QEJ29164.1]
  FYA11_20215 (MltC) [QEJ30167.1]
  FYA11_11055 (EmtA) [QEJ27894.1]
  FYA11_04700 (SltY) [QEJ26748.1]
GH23+CBM50+CBM50
  FYA11_05805 (MltD) [QEJ26951.1]
GH24
  FYA11_13000 [QEJ28234.1]
  FYA11_07435 [QEJ27230.1]
GH25
  FYA11_15840 [QEJ28735.1]
GH31
  FYA11_00950 (YicI) [QEJ26079.1]
  FYA11_02075 (YihQ) [QEJ26274.1]
GH37
  FYA11_11075 [QEJ27898.1]
  FYA11_00205 (TreF) [QEJ25941.1]
GH38
  FYA11_08330 (MngB) [QEJ27388.1]
GH43+CBM91
  FYA11_06165 [QEJ27009.1]
GH63
  FYA11_20780 [QEJ29636.1]
GH65
  FYA11_11745 (YcjT) [QEJ28012.1]
GH73
  FYA11_10470 (FlgJ) [QEJ27783.1]
GH77
  FYA11_22480 (MalQ) [QEJ29954.1]
GH102
  FYA11_19465 (MltA) [QEJ29397.1]
GH103
  FYA11_18800 (MltB) [QEJ29278.1]
GH104
  FYA11_08740 [QEJ27458.1]
GH186
  FYA11_10310 (MdoG) [QEJ30079.1]
  FYA11_12310 [QEJ28112.1]
GHnc
  FYA11_00485 [QEJ25993.1]
  FYA11_18925 [QEJ29302.1]
  FYA11_19685 [QEJ29435.1]
  FYA11_23145 [QEJ30231.1]
  FYA11_10545 (YceG) [QEJ27797.1]
GT2
  FYA11_16600 (ArnC) [QEJ28878.1]
  FYA11_10175 (PgaC) [QEJ27732.1]
  FYA11_10315 (MdoH) [QEJ27752.1]
  FYA11_15595 (WcaE) [QEJ28693.1]
  FYA11_00745 (WaaH) [QEJ26040.1]
  FYA11_00275 (BcsA) [QEJ25955.1]
  FYA11_15615 (WcaA) [QEJ28697.1]
  FYA11_06450 [QEJ27049.1]
GT4
  FYA11_15570 (WcaI) [QEJ28689.1]
  FYA11_00825 (RfaG) [QEJ26056.1]
  FYA11_15480 [QEJ28673.1]
  FYA11_00810 (WaaB) [QEJ26053.1]
  FYA11_15540 (WcaL) [QEJ28683.1]
GT5
  FYA11_22540 (GlgA) [QEJ29965.1]
GT8
  FYA11_00805 (WaaO) [QEJ26052.1]
  FYA11_00800 (RfaJ) [QEJ26051.1]
GT9
  FYA11_00775 (RfaC) [QEJ26046.1]
  FYA11_00830 (RfaQ) [QEJ26057.1]
  FYA11_00770 (RfaF) [QEJ26045.1]
  FYA11_00785 [QEJ26048.1]
GT19
  FYA11_05655 (LpxB) [QEJ26927.1]
GT20
  FYA11_14770 (OtsA) [QEJ28561.1]
GT26
  FYA11_01655 (RffM) [QEJ26202.1]
GT28
  FYA11_05200 (MurG) [QEJ26839.1]
GT30
  FYA11_00835 [QEJ26058.1]
GT35
  FYA11_22485 (MalP) [QEJ29955.1]
  FYA11_22535 [QEJ29964.1]
GT51
  FYA11_05485 (MrcB) [QEJ26895.1]
  FYA11_21410 (MtgA) [QEJ29755.1]
  FYA11_22380 (MrcA) [QEJ29934.1]
  FYA11_17920 (PbpC) [QEJ29126.1]
GT56
  FYA11_01645 (RffT) [QEJ26200.1]
GT73
  FYA11_00790 (WaaZ) [QEJ26049.1]
GT83
  FYA11_16615 (ArnT) [QEJ28881.1]
GT113
  FYA11_15490 (WbbI) [QEJ30135.1]
GT119
  FYA11_07850 (MrdB) [QEJ27308.1]
  FYA11_05195 (FtsW) [QEJ26838.1]
GT120
  FYA11_01650 (WzyE) [QEJ26201.1]
GT121
  FYA11_00780 [QEJ26047.1]
GT131
  FYA11_15495 (WzY) [QEJ28675.1]
GTnc
  FYA11_15605 (WcaC) [QEJ28695.1]
  FYA11_07515 (NrfB) [QEJ27244.1]
CE4+GH153
  FYA11_10180 (PgaB) [QEJ27733.1]
CE8
  FYA11_08545 [QEJ27423.1]
CE9
  FYA11_08040 (NagA) [QEJ27339.1]
CE11
  FYA11_05230 (LpxC) [QEJ26845.1]
CEnc
  FYA11_13930 (ChbG) [QEJ28404.1]
  FYA11_04270 [QEJ26671.1]
CBM5+CBM5+CBM5+CBM5+CBM5+GH18
  FYA11_22070 (ChiA) [QEJ29874.1]
CBM34+GH13
  FYA11_06645 (MalZ) [QEJ27084.1]
CBM48+GH13
  FYA11_22555 (GlgB) [QEJ29968.1]
  FYA11_22550 (GlgX) [QEJ29967.1]
CBM50
  FYA11_19105 (NlpD) [QEJ29329.1]
  FYA11_14570 (MepM) [QEJ28524.1]
  FYA11_18625 (KbP) [QEJ29249.1]
  FYA11_19725 [QEJ29438.1]